Cell wall organisation > sporopollenin > export > sporopollenin precursor exporter
Zea mays, MapMan bin assignment (PLAZA 5.0)

Identifier: 21.8.2.1
Parent bin: Cell wall organisation > sporopollenin > export

Genes assigned to this bin (1):
- LOC100285145 (ABC transporter-like protein)
